One subsystem of EMBL GEMs Pseudomonas yangmingensis DSM 24213, a genome-scale metabolic model of Pseudomonas yangmingensis DSM 24213: 3 reactions and 2 genes.
The model file names no subsystems; reactions are grouped by the subsystem or pathway that their identifiers have in BiGG, VMH, KEGG or MetaCyc, so a group may be only a fragment of its pathway.

- Dihydroneopterin → Glycolaldehyde + 2 Amino 4 hydroxy 6 hydroxymethyl 7 8 dihydropteridine in the cytosol. Dihydroneopterin aldolase, no gene assigned.
- 4-Aminobenzoate + 2 Amino 4 hydroxy 6 hydroxymethyl 7 8 dihydropteridine → Dihydropteroate + H2O in the cytosol. Dihydropteroate synthase, encoded by WP_093478000.1.
- Chorismate + Ammonium → 4-amino-4-deoxychorismate + H2O in the cytosol. PABB (EC 2.6.1.85), encoded by WP_093475256.1.

Subsystem: Folate biosynthesis